L-methionine biosynthesis via salvage pathway in Pseudoxanthomonas indica

Class: Amino-acid biosynthesis. Proteins placed by automatic annotation (unreviewed entries).

Sub-pathway: L-methionine from S-methyl-5-thio-alpha-D-ribose 1-phosphate
Step 1 of 6: S-methyl-5-thioribose-1-phosphate isomerase (EC 5.3.1.23). Genes: mtnA (SAMN06296058_0130, A0A1T5IPB8)
  5-(methylsulfanyl)-alpha-D-ribose 1-phosphate = 5-(methylsulfanyl)-D-ribulose 1-phosphate [RHEA:19989]
  5-deoxy-alpha-D-ribose 1-phosphate = 5-deoxy-D-ribulose 1-phosphate [RHEA:61296]
Step 2 of 6: methylthioribulose 1-phosphate dehydratase (EC 4.2.1.109). Genes: mtnB (SAMN06296058_3254, A0A1T5LWB4)
  5-(methylsulfanyl)-D-ribulose 1-phosphate = 5-methylsulfanyl-2,3-dioxopentyl phosphate + H2O [RHEA:15549]
Step 3 of 6: acireductone synthase (EC 3.1.3.77). Genes: mtnC (SAMN06296058_3252, A0A1T5LXD4)
  5-methylsulfanyl-2,3-dioxopentyl phosphate + H2O = 1,2-dihydroxy-5-(methylsulfanyl)pent-1-en-3-one + phosphate [RHEA:21700]
Step 5 of 6: acireductone dioxygenase (Fe(2+)-requiring) (EC 1.13.11.54); acireductone dioxygenase (Ni(2+)-requiring) (EC 1.13.11.53). Genes: mtnD (SAMN06296058_3253, A0A1T5LWB8)
  1,2-dihydroxy-5-(methylsulfanyl)pent-1-en-3-one + O2 = 4-methylsulfanyl-2-oxobutanoate + formate + 2 H(+) [RHEA:24504]
  1,2-dihydroxy-5-(methylsulfanyl)pent-1-en-3-one + O2 = 3-(methylsulfanyl)propanoate + CO + formate + 2 H(+) [RHEA:14161]
